Limosilactobacillus fermentum VRI-003

Carbohydrate-active enzymes of this genome, by CAZy family (locus or protein name [GenBank protein]).
Taxonomy ID: 1613
Lineage: cellular organisms; Bacteria; Bacillati; Bacillota; Bacilli; Lactobacillales; Lactobacillaceae; Limosilactobacillus
Glycoside Hydrolases (GH) in 10 proteins; GlycosylTransferases (GT) in 20 proteins; Carbohydrate-Binding Modules (CBM) in 4 proteins

GH2 (1): B5C32_01265 [ARB00079.1]
GH13 (1): B5C32_03815 [ARB00533.1]
GH32 (1): B5C32_08515 [ARB01362.1]
GH36 (1): B5C32_09635 [ARB01566.1]
GH65 (1): B5C32_00110 [ARA99877.1]
GH73 (4): B5C32_07435 [ARB01175.1]; B5C32_08630 [ARB01384.1]; B5C32_07895 [ARB01256.1]; B5C32_06995 [ARB01105.1]
GH73+CBM50+CBM50+CBM50+CBM50+CBM50 (1): B5C32_09790 [ARB01596.1]
GT2 (7): B5C32_00470 [ARA99940.1]; B5C32_00485 (fragment) [ARA99943.1]; B5C32_07370 [ARB01167.1]; B5C32_07340 [ARB01161.1]; B5C32_00480 (fragment) [ARA99942.1]; B5C32_07360 [ARB01165.1]; B5C32_06070 (fragment) [ARB00930.1]
GT4 (5): B5C32_00260 [ARA99904.1]; B5C32_07235 [ARB01141.1]; B5C32_00255 [ARA99903.1]; B5C32_07230 [ARB01140.1]; B5C32_00490 [ARA99944.1]
GT28 (1): B5C32_02975 [ARB00381.1]
GT51 (2): B5C32_06920 [ARB01091.1]; B5C32_06130 [ARB00940.1]
GT111 (1): B5C32_07465 [ARB01181.1]
GT113 (1): B5C32_07345 [ARB01162.1]
GT119 (2): B5C32_03120 [ARB00409.1]; B5C32_02355 [ARB00281.1]
GT125 (1): B5C32_07460 [ARB01180.1]
CBM50 (3): B5C32_02700 [ARB00347.1]; B5C32_07115 [ARB01128.1]; B5C32_02060 [ARB00227.1]